Isopentenyl diphosphate biosynthesis via DXP pathway in Hymenobacter psychrophilus

Class: Isoprenoid biosynthesis. Proteins placed by automatic annotation (unreviewed entries).

Sub-pathway: isopentenyl diphosphate from 1-deoxy-D-xylulose 5-phosphate
Step 1 of 6: 1-deoxy-D-xylulose-5-phosphate reductoisomerase (EC 1.1.1.267). Genes: dxr (SAMN04488069_105257, A0A1H3H315)
  2-C-methyl-D-erythritol 4-phosphate + NADP(+) = 1-deoxy-D-xylulose 5-phosphate + NADPH + H(+) [RHEA:13717]
Step 2 of 6: 2-C-methyl-D-erythritol 4-phosphate cytidylyltransferase (EC 2.7.7.60). Genes: ispD (SAMN04488069_106183, A0A1H3HWL5)
  2-C-methyl-D-erythritol 4-phosphate + CTP + H(+) = 4-CDP-2-C-methyl-D-erythritol + diphosphate [RHEA:13429]
Step 3 of 6: 4-(cytidine 5'-diphospho)-2-C-methyl-D-erythritol kinase (EC 2.7.1.148). Genes: ispE (SAMN04488069_1047, A0A1H3FCE1)
  4-CDP-2-C-methyl-D-erythritol + ATP = 4-CDP-2-C-methyl-D-erythritol 2-phosphate + ADP + H(+) [RHEA:18437]
Step 4 of 6: 2-C-methyl-D-erythritol 2,4-cyclodiphosphate synthase (EC 4.6.1.12). Genes: ispF (SAMN04488069_108192, A0A1H3JTA1)
  4-CDP-2-C-methyl-D-erythritol 2-phosphate = 2-C-methyl-D-erythritol 2,4-cyclic diphosphate + CMP [RHEA:23864]
Step 5 of 6: (E)-4-hydroxy-3-methylbut-2-enyl-diphosphate synthase (flavodoxin) (EC 1.17.7.3); (E)-4-hydroxy-3-methylbut-2-enyl-diphosphate synthase (ferredoxin) (EC 1.17.7.1). Genes: ispG (SAMN04488069_11111, A0A1H3LJ97)
  (2E)-4-hydroxy-3-methylbut-2-enyl diphosphate + oxidized [flavodoxin] + H2O + 2 H(+) = 2-C-methyl-D-erythritol 2,4-cyclic diphosphate + reduced [flavodoxin] [RHEA:43604]
  (2E)-4-hydroxy-3-methylbut-2-enyl diphosphate + 2 oxidized [2Fe-2S]-[ferredoxin] + H2O = 2-C-methyl-D-erythritol 2,4-cyclic diphosphate + 2 reduced [2Fe-2S]-[ferredoxin] + H(+) [RHEA:26119]
Step 6 of 6: 4-hydroxy-3-methylbut-2-enyl diphosphate reductase (EC 1.17.7.4). Genes: ispH (SAMN04488069_10370, A0A1H3EC78)
  isopentenyl diphosphate + 2 oxidized [2Fe-2S]-[ferredoxin] + H2O = (2E)-4-hydroxy-3-methylbut-2-enyl diphosphate + 2 reduced [2Fe-2S]-[ferredoxin] + 2 H(+) [RHEA:24488]
  dimethylallyl diphosphate + 2 oxidized [2Fe-2S]-[ferredoxin] + H2O = (2E)-4-hydroxy-3-methylbut-2-enyl diphosphate + 2 reduced [2Fe-2S]-[ferredoxin] + 2 H(+) [RHEA:24825]
